Lyases: carbon-carbon lyases (EC 4.1) in the metabolic network seed_Seed269797_3 of Methanosarcina barkeri MS

- L-ornithine carboxy-lyase (putrescine-forming) (rxn00470): H(+) + L-ornithine => putrescine + CO2 [cytoplasm]. Genes: peg.1754. EC 4.1.1.17
- phosphate:oxaloacetate carboxy-lyase (adding phosphate;phosphoenolpyruvate-forming) (rxn00251): CO2 + phosphoenolpyruvate + H2O <=> H(+) + oxaloacetate + phosphate [cytoplasm]. Genes: peg.3318. EC 4.1.1.31
- N-[(R)-4'-Phosphopantothenoyl]-L-cysteine carboxy-lyase (rxn02341): H(+) + N-[(R)-4-phosphopantothenoyl]-L-cysteine => CO2 + (R)-4'-phosphopantetheine [cytoplasm]. Genes: peg.3491. EC 4.1.1.36
- 1-(5-phospho-D-ribosyl)-5-amino-4-imidazolecarboxylate carboxy-lyase (rxn02938): H(+) + 5-amino-1-(5-phospho-D-ribosyl)imidazole-4-carboxylate => 5-amino-1-(5-phospho-beta-D-ribosyl)imidazole + CO2 [cytoplasm]. Genes: peg.3093. EC 4.1.1.21, 5.4.99.18
- D-arabino-hex-3-ulose-6-phosphate formaldehyde-lyase (D-ribulose-5-phosphate-forming) (rxn03643): formaldehyde + D-ribulose 5-phosphate <=> D-arabino-hex-3-ulose 6-phosphate [cytoplasm]. Genes: peg.1181 or peg.950. EC 4.1.2.43
- 2-Acetolactate carboxy-lyase (rxn02113): (2S)-2-acetolactate + H(+) => ACTN + CO2 [cytoplasm]. Genes: peg.2313 and peg.2314. EC 4.1.1.5
- Phosphatidylserine decarboxylase (n-C12:0) (rxn09197): CO2 + phosphatidylethanolamine didodecanoyl <=> phosphatidylserine didodecanoyl [cytoplasm]. Genes: peg.395. EC 4.1.1.65
- Phosphatidylserine decarboxylase (n-C14:0) (rxn09198): CO2 + phosphatidylethanolamine ditetradecanoyl <=> phosphatidylserine ditetradecanoyl [cytoplasm]. Genes: peg.395. EC 4.1.1.65
- Phosphatidylserine decarboxylase (n-C14:1) (rxn09199): CO2 + phosphatidylethanolamine ditetradec-7-enoyl <=> phosphatidylserine ditetradec-7-enoyl [cytoplasm]. Genes: peg.395. EC 4.1.1.65
- Phosphatidylserine decarboxylase (n-C16:1) (rxn09201): CO2 + phosphatidylethanolamine dihexadec-9enoyl <=> phosphatidylserine dihexadec-9-enoyl [cytoplasm]. Genes: peg.395. EC 4.1.1.65
- Phosphatidylserine decarboxylase (n-C18:1) (rxn09203): CO2 + phosphatidylethanolamine dioctadec-11-enoyl <=> phosphatidylserine dioctadec-11-enoyl [cytoplasm]. Genes: peg.395. EC 4.1.1.65
- isoheptadecanoyl-phosphatidylserine decarboxylase (rxn10232): Diisoheptadecanoylphosphatidylserine <=> CO2 + Diisoheptadecanoylphosphatidylethanolamine [cytoplasm]. Genes: peg.395. EC 4.1.1.65
- anteisoheptadecanoyl-phosphatidylserine decarboxylase (rxn10233): Dianteisoheptadecanoylphosphatidylserine <=> CO2 + Dianteisoheptadecanoylphosphatidylethanolamine [cytoplasm]. Genes: peg.395. EC 4.1.1.65
- isotetradecanoyl-phosphatidylserine decarboxylase (rxn10234): Diisotetradecanoylphosphatidylserine <=> CO2 + Diisotetradecanoylphosphatidylethanolamine [cytoplasm]. Genes: peg.395. EC 4.1.1.65
- isopentadecanoyl-phosphatidylserine decarboxylase (rxn10235): Diisopentadecanoylphosphatidylserine <=> CO2 + Diisopentadecanoylphosphatidylethanolamine [cytoplasm]. Genes: peg.395. EC 4.1.1.65
- anteisopentadecanoyl-phosphatidylserine decarboxylase (rxn10236): Dianteisopentadecanoylphosphatidylserine <=> CO2 + Dianteisopentadecanoylphosphatidylethanolamine [cytoplasm]. Genes: peg.395. EC 4.1.1.65
- isohexadecanoyl-phosphatidylserine decarboxylase (rxn10237): Diisohexadecanoylphosphatidylserine <=> CO2 + Diisohexadecanoylphosphatidylethanolamine [cytoplasm]. Genes: peg.395. EC 4.1.1.65
- 1-(2-Carboxyphenylamino)-1-deoxy-D-ribulose-5-phosphate carboxy-lyase(cyclizing) (rxn02507): 1-(2-carboxyphenylamino)-1-deoxy-D-ribulose 5-phosphate + H(+) => CO2 + (1S,2R)-1-C-(indol-3-yl)glycerol 3-phosphate + H2O [cytoplasm]. Genes: peg.2792. EC 4.1.1.48
- O-Succinylbenzoyl-CoA 1,4-dihydroxy-2-naphthoate-lyase (rxn02898): 2-succinylbenzoyl-CoA => CoA + 1,4-dihydroxy-2-naphthoate [cytoplasm]. EC 4.1.3.36
- Phosphatidylserine decarboxylase (n-C16:0) (rxn09200): CO2 + 1,2-dihexadecanoyl-sn-glycero-3-phosphoethanolamine <=> phosphatidylserine dihexadecanoyl [cytoplasm]. Genes: peg.395. EC 4.1.1.65
- Phosphatidylserine decarboxylase (n-C18:0) (rxn09202): CO2 + phosphatidylethanolamine dioctadecanoyl <=> phosphatidylserine dioctadecanoyl [cytoplasm]. Genes: peg.395. EC 4.1.1.65
- 4-Carboxymuconolactone carboxy-lyase (rxn02483): H(+) + (R)-2-(carboxymethyl)-5-oxo-2,5-dihydro-2-furoate => CO2 + (4,5-dihydro-5-oxofuran-2-yl)-acetate [cytoplasm]. Genes: peg.2368 or peg.695 or peg.2666 or peg.153 or peg.2239 or peg.3050. EC 4.1.1.44
- chorismate pyruvate-lyase (amino-accepting; anthranilate-forming) (rxn00726): chorismate + NH4(+) => anthranilate + H(+) + pyruvate + H2O [cytoplasm]. Genes: peg.2945 and peg.2946. EC 4.1.3.27
- ATP:(R)-5-diphosphomevalonate carboxy-lyase (adding ATP; isopentenyl-diphosphate-forming) (rxn00829): ATP + (R)-5-diphosphomevalonate => ADP + CO2 + isopentenyl diphosphate + phosphate [cytoplasm]. EC 4.1.1.33
- orotidine-5'-phosphate carboxy-lyase (UMP-forming) (rxn00710): orotidine 5'-phosphate + H(+) => UMP + CO2 [cytoplasm]. Genes: peg.882. EC 4.1.1.23
- 3-octaprenyl-4-hydroxybenzoate carboxy-lyase (rxn03393): 4-hydroxy-3-(all-trans-octaprenyl)benzoate + H(+) => 2-all-trans-octaprenylphenol + CO2 [cytoplasm]. Genes: peg.2028 or peg.74. EC 4.1.1.98
- L-threonine-O-3-phosphate carboxy-lyase (rxn04385): O-phospho-L-threonine + H(+) => (R)-1-aminopropan-2-yl phosphate + CO2 [cytoplasm]. Genes: peg.2144. EC 4.1.1.81
- D-fructose-1,6-bisphosphate D-glyceraldehyde-3-phosphate-lyase (glycerone-phosphate-forming) (rxn00786): beta-D-fructose 1,6-bisphosphate <=> D-glyceraldehyde 3-phosphate + dihydroxyacetone phosphate [cytoplasm]. Genes: peg.1890 or peg.230. EC 4.1.2.13
- (1S,2R)-1-C-(indol-3-yl)glycerol 3-phosphate D-glyceraldehyde-3-phosphate-lyase (rxn01682): D-glyceraldehyde 3-phosphate + indole <=> (1S,2R)-1-C-(indol-3-yl)glycerol 3-phosphate [cytoplasm]. Genes: peg.2793 and peg.2794. EC 4.1.2.8, 4.2.1.20
- meso-2,6-diaminoheptanedioate carboxy-lyase (L-lysine-forming) (rxn00313): L-lysine + CO2 <=> H(+) + meso-2,6-diaminopimelate [cytoplasm]. Genes: peg.2182. EC 4.1.1.20
- D-ribulose 5-phosphate formate-lyase (L-3,4-dihydroxybutan-2-one 4-phosphate-forming) (rxn05040): D-ribulose 5-phosphate => 1-deoxy-L-glycero-tetrulose 4-phosphate + H(+) + formate [cytoplasm]. Genes: peg.1810. EC 4.1.99.12
- 2-oxo-4-hydroxy-4-carboxy-5-ureidoimidazoline decarboxylase (rxn04456): (S)-2-oxo-4-hydroxy-4-carboxy-5-ureidoimidazoline + H(+) => CO2 + allantoin [cytoplasm]. EC 4.1.1.-
- Chorismate pyruvate-lyase (amino-accepting) (rxn00727): chorismate + L-glutamine => anthranilate + H(+) + pyruvate + L-glutamate [cytoplasm]. Genes: peg.2945 and peg.2946. EC 4.1.3.27
- L-glutamate 1-carboxy-lyase (4-aminobutanoate-forming) (rxn00194): H(+) + L-glutamate => CO2 + 4-aminobutanoate [cytoplasm]. Genes: peg.1523. EC 4.1.1.15
